MapMan bin: Cell wall organisation > pectin > xylogalacturonan > biosynthesis
Species: Miscanthus sinensis
Database: MapMan bin assignment (PLAZA 5.0)
Identifier: 21.3.4.1
Parent bin: Cell wall organisation > pectin > xylogalacturonan
Child terms with annotated genes: Cell wall organisation > pectin > xylogalacturonan > biosynthesis > xylogalacturonan xylosyltransferase (6)

Cell wall organisation > pectin > xylogalacturonan > biosynthesis > xylogalacturonan xylosyltransferase (6):
- Misin03G053600
- Misin04G061300
- Misin07G404100
- Misin08G198600
- Misin08G203500
- Misin19G062300
